A KEGG organism pathway
Organism: Labilithrix luteola (Prokaryotes > Bacteria > Myxococcota > Labilithrix)
Derived from the reference map by orthology, which does not show that the pathway is active here.
Only part of this genome's gene assignments is listed here.

[Reaction sequence 1 (genes listed for only part of it)]
1. D-Glucose 1-phosphate => dTDP-glucose. dTTP + D-Glucose 1-phosphate <=> Diphosphate + dTDP-glucose (R02328, EC 2.7.7.24). Catalysed by glucose-1-phosphate thymidylyltransferase: AKJ09_01496.
2. dTDP-glucose => dTDP-4-oxo-6-deoxy-D-glucose. dTDP-glucose <=> dTDP-4-oxo-6-deoxy-D-glucose + H2O (R06513, EC 4.2.1.46). Catalysed by dTDP-glucose 4,6-dehydratase: AKJ09_01495.
3. dTDP-4-oxo-6-deoxy-D-glucose => dTDP-4-dehydro-beta-L-rhamnose. Reaction R06514.
4. dTDP-4-dehydro-beta-L-rhamnose => dTDP-L-rhamnose. Reaction R02777.

This pathway is Polyketide sugar unit biosynthesis - Labilithrix luteola.
KEGG pathway llu00523
Class: Metabolism > Metabolism of terpenoids and polyketides
